# Phenylalanine metabolism - Synechocystis sp. PCC 6803
KEGG pathway syn00360
Organism: Synechocystis sp. PCC 6803 (Prokaryotes > Bacteria > Cyanobacteriota > Synechocystis)
Projected from a reference pathway through KEGG orthologs, so not all of it need apply to this organism.
Class: Metabolism > Amino acid metabolism

## Reactions
Phenylpyruvate <=> L-Phenylalanine. L-Phenylalanine + 2-Oxoglutarate <=> Phenylpyruvate + L-Glutamate (R00694, EC 2.6.1.1, 2.6.1.9). Catalysed by aspartate aminotransferase: aspC (sll0402); histidinol-phosphate aminotransferase: hisC (sll1958).
Phenylpyruvate => 2-Hydroxyphenylacetate. Phenylpyruvate + Oxygen <=> 2-Hydroxyphenylacetate + CO2 (R01372, EC 1.13.11.27). Catalysed by 4-hydroxyphenylpyruvate dioxygenase: ppd (slr0090).
2-Phenylacetamide => Phenylacetic acid. 2-Phenylacetamide + H2O <=> Phenylacetic acid + Ammonia (R02540, EC 3.5.1.4). Catalysed by amidase: nylA (sll0828).
L-Phenylalanine => 2-Phenylacetamide. L-Phenylalanine + Oxygen <=> 2-Phenylacetamide + CO2 (R00698, EC 1.11.1.21). Catalysed by catalase-peroxidase: katG (sll1987).

## Compounds on the reference map, across all species
Pyruvate; Acetyl-CoA; Succinate; L-Phenylalanine; L-Tyrosine; Acetaldehyde; Succinyl-CoA; Fumarate; Phenylpyruvate; trans-Cinnamate; Benzoyl-CoA; Phenylacetyl-CoA; 2-Hydroxy-2,4-pentadienoate; Phenylacetaldehyde; 4-Hydroxyphenylacetate; 3-(2-Hydroxyphenyl)propanoate; trans-2-Hydroxycinnamate; alpha-Oxo-benzeneacetic acid; 3-Oxoadipyl-CoA; D-Phenylalanine; 2-Phenylacetamide; 2-Hydroxy-3-phenylpropenoate; N-Acetyl-L-phenylalanine; 4-Hydroxy-2-oxopentanoate; 3-(2,3-Dihydroxyphenyl)propanoate; Phenylacetylglutamine; 2-Hydroxy-6-oxonona-2,4-diene-1,9-dioate; Phenethylamine; 3-Hydroxyphenylacetate; Phenylacetylglycine; Phenyllactate; Phenylpropanoate; 2-Hydroxyphenylacetate; Phenylethyl alcohol; 2,6-Dihydroxyphenylacetate; Phenylacetic acid; 3-(3-Hydroxyphenyl)propanoic acid; cis-3-(Carboxy-ethyl)-3,5-cyclo-hexadiene-1,2-diol; trans-3-Hydroxycinnamate; cis-3-(3-Carboxyethenyl)-3,5-cyclohexadiene-1,2-diol; trans-2,3-Dihydroxycinnamate; 2-Hydroxy-6-ketononatrienedioate; 5-Carboxy-2-pentenoyl-CoA; (3S)-3-Hydroxyadipyl-CoA; Phenylglyoxylyl-CoA; 3-Oxo-5,6-dehydrosuberyl-CoA; 3-Oxo-5,6-dehydrosuberyl-CoA semialdehyde; 2-Oxepin-2(3H)-ylideneacetyl-CoA; 2-(1,2-Epoxy-1,2-dihydrophenyl)acetyl-CoA; Polyporic acid

## Related pathways
Glycolysis / Gluconeogenesis; Citrate cycle (TCA cycle); Tyrosine metabolism; Phenylalanine, tyrosine and tryptophan biosynthesis; Styrene degradation

## References
Nishizuka Y et al. [Cellular Functions and Metabolic Maps] (In Japanese) Tokyo Kagaku Dojin (1997)
Arai H et al. Genetic organization and characteristics of the 3-(3-hydroxyphenyl)propionic acid degradation pathway of Comamonas testosteroni TA441. Microbiology 145 ( Pt 10):2813-20 (1999) doi:10.1099/00221287-145-10-2813
Diaz E et al. Characterization of the hca cluster encoding the dioxygenolytic pathway for initial catabolism of 3-phenylpropionic acid in Escherichia coli K-12. J Bacteriol 180:2915-23 (1998) PMID:9603882
Ferrandez A et al. Genetic characterization and expression in heterologous hosts of the 3-(3-hydroxyphenyl)propionate catabolic pathway of Escherichia coli K-12. J Bacteriol 179:2573-81 (1997) PMID:9098055
Hwang JY et al. Simultaneous synthesis of 2-phenylethanol and L-homophenylalanine using aromatic transaminase with yeast Ehrlich pathway. Biotechnol Bioeng 102:1323-9 (2009) doi:10.1002/bit.22178
Teufel R et al. Bacterial phenylalanine and phenylacetate catabolic pathway revealed. Proc Natl Acad Sci U S A 107:14390-5 (2010) doi:10.1073/pnas.1005399107
